Organism: Triticum dicoccoides
Source: MapMan bin assignment (PLAZA 5.0)

Genes assigned to this bin (4):
- TRIDC5AG028470
- LOC119305469 (outer envelope pore protein 16-3, chloroplastic/mitochondrial-like)
- TRIDC6AG042860
- TRIDC6BG050230

MapMan bin: Protein translocation > mitochondrion > inner mitochondrion membrane TIM translocation system > component B14-7
Identifier: 23.2.3.8
Parent bin: Protein translocation > mitochondrion > inner mitochondrion membrane TIM translocation system
